Organism: Physcomitrium patens
Source: MapMan bin assignment (MapMan store resource 542)

Genes assigned to this bin (1):
- pp3c21_6410v3.1

MapMan bin: Protein modification > lipidation > Cys-linked S-acylation > acyl-protein thioesterase (APT)
Identifier: 18.3.3.7
Parent bin: Protein modification > lipidation > Cys-linked S-acylation
